A KEGG organism pathway
Organism: Chlamydia poikilotherma (Prokaryotes > Bacteria > Chlamydiota > Chlamydia)
Projected from a reference pathway through KEGG orthologs, so not all of it need apply to this organism.

Reaction sequence 1 (genes listed for only part of it):
(1) UDP-N-acetyl-alpha-D-glucosamine => UDP-3-O-(3-hydroxytetradecanoyl)-N-acetylglucosamine. (3R)-3-Hydroxytetradecanoyl-[acyl-carrier protein] + UDP-N-acetyl-alpha-D-glucosamine <=> Acyl-carrier protein + UDP-3-O-(3-hydroxytetradecanoyl)-N-acetylglucosamine (R04567, EC 2.3.1.129). Catalysed by UDP-N-acetylglucosamine acyltransferase: lpxA (C834K_0097).
(2) UDP-3-O-(3-hydroxytetradecanoyl)-N-acetylglucosamine => UDP-3-O-(3-hydroxytetradecanoyl)-D-glucosamine. UDP-3-O-(3-hydroxytetradecanoyl)-N-acetylglucosamine + H2O <=> UDP-3-O-(3-hydroxytetradecanoyl)-D-glucosamine + Acetate (R04587, EC 3.5.1.108). Catalysed by UDP-3-O-[3-hydroxymyristoyl] N-acetylglucosamine deacetylase: lpxC (C834K_0095).
(3) UDP-3-O-(3-hydroxytetradecanoyl)-D-glucosamine => UDP-2,3-bis(3-hydroxytetradecanoyl)glucosamine. UDP-3-O-(3-hydroxytetradecanoyl)-D-glucosamine + (3R)-3-Hydroxytetradecanoyl-[acyl-carrier protein] <=> UDP-2,3-bis(3-hydroxytetradecanoyl)glucosamine + Acyl-carrier protein (R04550, EC 2.3.1.191). Catalysed by UDP-3-O-[3-hydroxymyristoyl] glucosamine N-acyltransferase: lpxD (C834K_0505).
(4) UDP-2,3-bis(3-hydroxytetradecanoyl)glucosamine => Lipid X. Reaction R04549. No gene is listed for this step.
(5) UDP-2,3-bis(3-hydroxytetradecanoyl)glucosamine + Lipid X => Lipid A disaccharide. UDP-2,3-bis(3-hydroxytetradecanoyl)glucosamine + Lipid X <=> UDP + Lipid A disaccharide (R04606, EC 2.4.1.182). Catalysed by lipid-A-disaccharide synthase: lpxB (C834K_0815).
(6) Lipid A disaccharide => 2,3,2'3'-Tetrakis(3-hydroxytetradecanoyl)-D-glucosaminyl-1,6-beta-D-glucosamine 1,4'-bisphosphate. ATP + Lipid A disaccharide <=> ADP + 2,3,2'3'-Tetrakis(3-hydroxytetradecanoyl)-D-glucosaminyl-1,6-beta-D-glucosamine 1,4'-bisphosphate (R04657, EC 2.7.1.130). Catalysed by tetraacyldisaccharide 4'-kinase: lpxK (C834K_0232).
(7) 2,3,2'3'-Tetrakis(3-hydroxytetradecanoyl)-D-glucosaminyl-1,6-beta-D-glucosamine 1,4'-bisphosphate => 3-Deoxy-D-manno-octulosonyl-lipid IV(A). 2,3,2'3'-Tetrakis(3-hydroxytetradecanoyl)-D-glucosaminyl-1,6-beta-D-glucosamine 1,4'-bisphosphate + CMP-3-deoxy-D-manno-octulosonate <=> 3-Deoxy-D-manno-octulosonyl-lipid IV(A) + CMP (R04658, EC 2.4.99.12). Catalysed by 3-deoxy-D-manno-octulosonic-acid transferase: waaA (C834K_0630).
(8) 3-Deoxy-D-manno-octulosonyl-lipid IV(A) => KDO2-lipid IVA. 3-Deoxy-D-manno-octulosonyl-lipid IV(A) + CMP-3-deoxy-D-manno-octulosonate <=> KDO2-lipid IVA + CMP (R05074, EC 2.4.99.13). Catalysed by 3-deoxy-D-manno-octulosonic-acid transferase: waaA.
(9) KDO2-lipid IVA => Lauroyl-KDO2-lipid IV(A). Dodecanoyl-[acyl-carrier protein] + KDO2-lipid IVA <=> Lauroyl-KDO2-lipid IV(A) + Acyl-carrier protein (R05146, EC 2.3.1.241). Catalysed by Kdo2-lipid IVA lauroyltransferase/acyltransferase: htrB (C834K_0693).
(10) Lauroyl-KDO2-lipid IV(A) => KDO2-lipid A. Reaction R05075. No gene is listed for this step.

Further reactions:
  Octadecanoyl-[acyl-carrier protein] + H. pylori KDO2-lipid IVA <=> Stearoyl-KDO2-lipid IVA + Acyl-carrier protein (R12193, EC 2.3.1.-). Catalysed by Kdo2-lipid IVA lauroyltransferase/acyltransferase: htrB.
  3-Deoxy-D-manno-octulosonyl-lipid IV(A) + CMP-3-deoxy-D-manno-octulosonate <=> Di[3-deoxy-D-manno-octulosonyl]-lipid IV(A) + CMP (R06285, EC 2.4.99.13). Catalysed by 3-deoxy-D-manno-octulosonic-acid transferase: waaA.

Name of this pathway: Lipopolysaccharide biosynthesis - Chlamydia poikilotherma
KEGG pathway chla00540
Class: Metabolism > Glycan biosynthesis and metabolism

Lipopolysaccharide (LPS) is the major component of the outer membrane of Gram-negative bacteria consisting of three domains: a hydrophobic anchor called lipid A, a non-repeating core oligosaccharide (OS) and a repetitive glycan polymer called O-antigen or O-polysaccharide (O-PS). The enzymes for the biosynthesis of lipid A are well conserved among Gram-negative bacterial species. The core OS connecting lipid A with O-antigen is divided into inner and outer parts. Five core types, K-12 and R1-R4, are identified in Escherichia coli, with the common inner part composed of Kdo (ketodeoxyoctulosonic acid) and Hep (heptose) residues and the outer part made of various sugar residues. O-antigen is the most variable part used for serotyping of pathogenic Escherichia coli, where about 170 types are known. All three domains are involved in toxicity, pathogenicity, antimicrobial resistance and other activities.
